Lipid IV(A) biosynthesis in Glycine soja

Class: Glycolipid biosynthesis. Proteins placed by automatic annotation (unreviewed entries).

Sub-pathway: lipid IV(A) from (3R)-3-hydroxytetradecanoyl-[acyl-carrier-protein] and UDP-N-acetyl-alpha-D-glucosamine
Step 2 of 6: UDP-3-O-acyl-N-acetylglucosamine deacetylase (EC 3.5.1.108). Genes: D0Y65_003346 (A0A445LL81)
  a UDP-3-O-[(3R)-3-hydroxyacyl]-N-acetyl-alpha-D-glucosamine + H2O = a UDP-3-O-[(3R)-3-hydroxyacyl]-alpha-D-glucosamine + acetate [RHEA:67816]

Not placed at a step:
Other members. Genes: D0Y65_047983 (A0A445FR63), D0Y65_022274 (A0A445JMZ2)
